Organism: Malus domestica
Source: MapMan bin assignment (PLAZA 5.0)

Ubc13-Uev1 conjugating E2 complex (11):
MD00G1137800, MD01G1125800, MD02G1182900, MD03G1151600, MD07G1195500, MD11G1144800, MD11G1170800, MD12G1034000, MD13G1029400, MD14G1035400, MD16G1020200

Ligating E3 (10):
MD05G1239600 MD06G1162400 MD09G1021400 MD10G1217900 MD13G1104400 MD14G1024200 MD14G1168200 MD16G1104500 MD16G1282700 MD17G1021400

MapMan bin: Protein homeostasis > ubiquitin-proteasome system > ubiquitin-fold protein conjugation > ubiquitin conjugation (ubiquitylation) > polyubiquitination
Identifier: 19.2.2.1.5
Parent bin: Protein homeostasis > ubiquitin-proteasome system > ubiquitin-fold protein conjugation > ubiquitin conjugation (ubiquitylation)
Child terms with annotated genes: Protein homeostasis > ubiquitin-proteasome system > ubiquitin-fold protein conjugation > ubiquitin conjugation (ubiquitylation) > polyubiquitination > Ubc13-Uev1 conjugating E2 complex (11); Protein homeostasis > ubiquitin-proteasome system > ubiquitin-fold protein conjugation > ubiquitin conjugation (ubiquitylation) > polyubiquitination > ligating E3 protein (RGLG) (10)
